AMP biosynthesis via salvage pathway in Planococcus donghaensis

Class: Purine metabolism. Proteins placed by automatic annotation (unreviewed entries).

Sub-pathway: AMP from ADP
Step 1 of 1: adenylate kinase (EC 2.7.4.3). Genes: adk (BCM40_15365, A0A1C7ELX2)
  AMP + ATP = 2 ADP [RHEA:12973]

Sub-pathway: AMP from adenine
Step 1 of 1: adenine phosphoribosyltransferase (EC 2.4.2.7). Genes: apt (BCM40_09365, A0A1C7EIC7)
  AMP + diphosphate = 5-phospho-alpha-D-ribose 1-diphosphate + adenine [RHEA:16609]
